Vitamin B6 metabolism in Selenomonas sp F0473
Subsystem of AGORA2 Selenomonas sp F0473, a genome-scale metabolic model of Selenomonas sp F0473, version 2.01. It holds 11 reactions and 6 genes.

- D-Erythrose 4-phosphate + H2O + NAD+ <=> 4-Phospho-D-erythronate + 2 H+ + NADH in the cytosol. Erythrose 4-phosphate dehydrogenase (EC 1.2.1.72), encoded by HMPREF9161_RS03910.
- Glyceraldehyde 3-phosphate + L-glutamine + D-ribulose 5-phosphate(2-) => L-glutamate + 3 H2O + H+ + phosphate + Pyridoxal 5-phosphate in the cytosol. Pyridoxine biosynthesis glutamine amidotransferase (EC 2.4.2.-), no gene assigned.
- L-glutamate + 2-Oxo-3-hydroxy-4-phosphobutanoate <=> 2-Oxoglutarate + O-Phospho-4-hydroxy-L-threonine in the cytosol. O-Phospho-4-hydroxy-L-threonine:2-oxoglutarate aminotransferase (EC 2.6.1.52), encoded by HMPREF9161_RS05480.
- H2O + O-Phospho-4-hydroxy-L-threonine => 4-Hydroxy-L-threonine + phosphate in the cytosol. 4-Hydroxy-L-threonine synthase (EC 4.2.3.1), encoded by HMPREF9161_RS03430.
- NAD+ + O-Phospho-4-hydroxy-L-threonine <=> 2-Amino-3-oxo-4-phosphonooxybutyrate + H+ + NADH in the cytosol. NAD-dependent threonine 4-phosphate dehydrogenase (EC 1.1.1.262), encoded by HMPREF9161_RS09550.
- ATP + Pyridoxamine => ADP + H+ + Pyridoxamine 5-phosphate in the cytosol. Pyridoxamine Kinase (EC 2.7.1.35), encoded by HMPREF9161_RS00800.
- H2O + O2 + Pyridoxamine 5-phosphate => Hydrogen peroxide + Ammonium + Pyridoxal 5-phosphate in the cytosol. Pyridoxamine 5-Phosphate Oxidase (EC 1.4.3.5), encoded by HMPREF9161_RS06070.
- ATP + Pyridoxal => ADP + H+ + Pyridoxal 5-phosphate in the cytosol. Pyridoxal Kinase (EC 2.7.1.35), encoded by HMPREF9161_RS00800.
- ATP + Pyridoxine => ADP + H+ + Pyridoxine 5-phosphate in the cytosol. Pyridoxine Kinase (EC 2.7.1.35), encoded by HMPREF9161_RS00800.
- O2 + Pyridoxine 5-phosphate => Hydrogen peroxide + Pyridoxal 5-phosphate in the cytosol. Pyridoxine 5-Phosphate Oxidase (EC 1.4.3.5), encoded by HMPREF9161_RS06070.
- NAD+ + Pyridoxine 5-phosphate => H+ + NADH + Pyridoxal 5-phosphate in the cytosol. pyridoxine 5-phosphate oxidase (anaerboic (EC 1.4.3.5), no gene assigned.

Genes: HMPREF9161_RS03430, HMPREF9161_RS03910, HMPREF9161_RS05480, HMPREF9161_RS06070, HMPREF9161_RS09550, HMPREF9161_RS00800